A KEGG organism pathway
Organism: Sanguibacter sp. HDW7 (Prokaryotes > Bacteria > Actinomycetota > Sanguibacter)
Projected from a reference pathway through KEGG orthologs, so not all of it need apply to this organism.

Genes:
* G7063_11950: 5-formyltetrahydrofolate cyclo-ligase [K01934; EC 6.3.3.2]
* G7063_06205: dihydrofolate reductase [K00287; EC 1.5.1.3]
* G7063_03765: serine hydroxymethyltransferase [K00600; EC 2.1.2.1]
* G7063_06200: thymidylate synthase [K00560; EC 2.1.1.45]
* metH (G7063_08575): methionine synthase [K00548; EC 2.1.1.13]

This pathway is Folate transport and metabolism - Sanguibacter sp. HDW7.
KEGG pathway sanw04981
Class: Organismal Systems > Digestive system
